EMBL GEMs Buchnera aphidicola Tuberolachnus salignus BTs: Transport
Organism: Buchnera aphidicola Tuberolachnus salignus BTs
35 reactions and 1 gene.
The model file names no subsystems; reactions are grouped by the subsystem or pathway that their identifiers have in BiGG, VMH, KEGG or MetaCyc, so a group may be only a fragment of its pathway.

- H+ [extracellular space] + 6-Phospho-D-gluconate [extracellular space] <=> 6-Phospho-D-gluconate [cytosol] + H+ [cytosol]. 6 Phospho D gluconate transport inout via proton symport, no gene assigned.
- L-Asparagine [extracellular space] + H+ [extracellular space] <=> L-Asparagine [cytosol] + H+ [cytosol]. L asparagine reversible transport via proton symport, no gene assigned.
- Calcium [cytosol] + H+ [extracellular space] <=> H+ [cytosol] + Calcium [extracellular space]. Calcium transport inout via proton antiporter, no gene assigned.
- H+ [extracellular space] + L-Citrulline [extracellular space] <=> L-Citrulline [cytosol] + H+ [cytosol]. Citrulline reversible transport via proton symport, no gene assigned.
- H+ [cytosol] + 2 Chloride [extracellular space] <=> 2 Chloride [cytosol] + H+ [extracellular space]. Chloride transport via proton antiport (2:1) (periplasm), no gene assigned.
- CMP [extracellular space] + H+ [extracellular space] <=> CMP [cytosol] + H+ [cytosol]. CMP transport inout via proton symport, no gene assigned.
- CoA [extracellular space] <=> CoA [cytosol]. COAt, no gene assigned.
- ATP [cytosol] + H2O [cytosol] + Cu2+ [extracellular space] => ADP [cytosol] + Cu2+ [cytosol] + H+ [cytosol] + Phosphate [cytosol]. Copper transport via ABC system (EC 3.6.3.4), no gene assigned.
- Cys-Gly [extracellular space] + H+ [extracellular space] => Cys-Gly [cytosol] + H+ [cytosol]. Cys Gly transport in via symport, no gene assigned.
- D-Alanine [extracellular space] + H+ [extracellular space] <=> D-Alanine [cytosol] + H+ [cytosol]. D-alanine transport via proton symport, no gene assigned.
- Dodecanoate (n-C12:0) [periplasm] + H+ [periplasm] => Dodecanoate (n-C12:0) [cytosol] + H+ [cytosol]. Dodecanoate transport via proton symport, no gene assigned.
- DTMP [extracellular space] + H+ [extracellular space] <=> DTMP [cytosol] + H+ [cytosol]. DTMP transport inout via proton symport, no gene assigned.
- ATP [cytosol] + H2O [cytosol] + Fe2+ [extracellular space] => ADP [cytosol] + Fe2+ [cytosol] + H+ [cytosol] + Phosphate [cytosol]. Iron (II) transport via ABC system, encoded by WP_075472541.1.
- Fe3+ [extracellular space] => Fe3+ [cytosol]. Ferric iron uptake, plasma membrane, no gene assigned.
- H+ [extracellular space] + Folate [extracellular space] <=> H+ [cytosol] + Folate [cytosol]. Folate transport via proton simport, no gene assigned.
- Fumarate [cytosol] + H+ [extracellular space] => H+ [cytosol] + Fumarate [extracellular space]. FUMt3, no gene assigned.
- Phosphoenolpyruvate [cytosol] + Galactitol [extracellular space] => Galactitol 1-phosphate [cytosol] + Pyruvate [cytosol]. Galactitol transport via PEP:Pyr PTS, no gene assigned.
- Phosphoenolpyruvate [cytosol] + D-Glucose [extracellular space] => D-Glucose 6-phosphate [cytosol] + Pyruvate [cytosol]. D-glucose transport via PEP:Pyr PTS, no gene assigned.
- ATP [cytosol] + H2O [cytosol] + L-Glutamine [extracellular space] => ADP [cytosol] + L-Glutamine [cytosol] + H+ [cytosol] + Phosphate [cytosol]. L-glutamine transport via ABC system (EC 3.6.3.21), no gene assigned.
- GMP [extracellular space] + H+ [extracellular space] <=> GMP [cytosol] + H+ [cytosol]. GMP transport inout via proton symport, no gene assigned.
- ATP [cytosol] + H2O [cytosol] + L-Histidine [extracellular space] => ADP [cytosol] + H+ [cytosol] + L-Histidine [cytosol] + Phosphate [cytosol]. L-histidine transport via ABC system (EC 3.6.3.21), no gene assigned.
- H+ [extracellular space] + Myo-Inositol [extracellular space] <=> H+ [cytosol] + Myo-Inositol [cytosol]. Inositol transport in via proton symport, no gene assigned.
- ATP [cytosol] + H2O [cytosol] + Magnesium [extracellular space] => ADP [cytosol] + H+ [cytosol] + Magnesium [cytosol] + Phosphate [cytosol]. Magnesium transport via ABC system (EC 3.6.3.2), no gene assigned.
- H+ [extracellular space] + Mn2+ [extracellular space] => H+ [cytosol] + Mn2+ [cytosol]. Manganese transport in via proton symport, no gene assigned.
- H+ [extracellular space] + Nitrate [extracellular space] => H+ [cytosol] + Nitrate [cytosol]. Nitrate transport in via proton symport, no gene assigned.
- H+ [periplasm] + Octadecenoate (n-C18:1) [periplasm] => H+ [cytosol] + Octadecenoate (n-C18:1) [cytosol]. Octadecenoate transport via proton symport, no gene assigned.
- ATP [cytosol] + H2O [cytosol] + L-Proline [extracellular space] => ADP [cytosol] + H+ [cytosol] + Phosphate [cytosol] + L-Proline [cytosol]. L-proline transport via ABC system, no gene assigned.
- H+ [extracellular space] + Riboflavin [extracellular space] => H+ [cytosol] + Riboflavin [cytosol]. Riboflavin transport in via proton symport, no gene assigned.
- Sulfur [extracellular space] <=> Sulfur [cytosol]. Sulfur diffusion, spontaneous (no gene).
- ATP [cytosol] + H2O [cytosol] + Sulfate [extracellular space] => ADP [cytosol] + H+ [cytosol] + Phosphate [cytosol] + Sulfate [cytosol]. Sulfate transport via ABC system (EC 3.6.3.25), no gene assigned.
- H+ [extracellular space] + Thymine [extracellular space] <=> H+ [cytosol] + Thymine [cytosol]. Thymine transport inout via proton symport, no gene assigned.
- H+ [periplasm] + Tetradecanoate (n-C14:0) [periplasm] => H+ [cytosol] + Tetradecanoate (n-C14:0) [cytosol]. Tetradecanoate transport via proton symport, no gene assigned.
- H+ [extracellular space] + L-Tyrosine [extracellular space] <=> H+ [cytosol] + L-Tyrosine [cytosol]. L tyrosine reversible transport via proton symport, no gene assigned.
- H+ [extracellular space] + L-Valine [extracellular space] <=> H+ [cytosol] + L-Valine [cytosol]. L valine reversible transport via proton symport, no gene assigned.
- ATP [cytosol] + H2O [cytosol] + Zinc [extracellular space] => ADP [cytosol] + H+ [cytosol] + Phosphate [cytosol] + Zinc [cytosol]. Zinc transport via ABC system (EC 3.6.3.5), no gene assigned.